AGORA2 Lactobacillus buchneri CD034: genome-scale metabolic model of Lactobacillus buchneri CD034 (version 2.01)
AGORA2 reconstructs the metabolism of human-associated microbes: drafts from KBase/ModelSEED refined with the DEMETER pipeline (Heinken et al. 2023, PMID 36658342).

The model has 2290 reactions, 2133 metabolites and 1169 genes. Metabolites by compartment: cytoplasm 1668, extracellular 465.
Reactions are grouped by the subsystem they have in other AGORA2 strains.

Subsystems (reactions, genes):
- Exchange/demand reaction: 478, 123
- Transport, extracellular: 463, 139
- Glycerophospholipid metabolism: 179, 69
- Drug metabolism: 171, 5
- Fatty acid synthesis: 101, 12
- Cell wall biosynthesis: 59, 37
- Nucleotide interconversion: 57, 52
- Folate metabolism: 29, 33
- Xenobiotics metabolism: 29, 33
- Arginine and proline metabolism: 27, 43
- Glycolysis/gluconeogenesis: 26, 51
- Pyruvate metabolism: 24, 55
- Pyrimidine synthesis: 22, 19
- Pentose phosphate pathway: 22, 40
- Methionine and cysteine metabolism: 21, 31
- Pentose and glucuronate interconversions: 20, 39
- Starch and sucrose metabolism: 19, 27
- Peptide metabolism: 18, 1
- Flavonoid, isoflavonoid, and polyphenol metabolism: 18, 17
- Ubiquinone and other terpenoid-quinone biosynthesis: 17, 7
- Histidine metabolism: 17, 21
- Purine catabolism: 16, 24
- Fructose and mannose metabolism: 15, 28
- Glycine, serine, alanine, and threonine metabolism: 15, 36
- NAD metabolism: 15, 20
- Tryptophan metabolism: 14, 17
- Respiration: 14, 17
- Phenylalanine metabolism: 14, 21
- Aminosugar metabolism: 13, 18
- Vitamin B2 metabolism: 13, 20
- Lysine metabolism: 12, 16
- Valine, leucine, and isoleucine metabolism: 12, 13
- Thiamine metabolism: 12, 27
- Glyoxylate and dicarboxylate metabolism: 12, 15
- Fatty acid oxidation: 11, 16
- Purine synthesis: 11, 14
- Miscellaneous: 11, 31
- Galactose metabolism: 11, 22
- CoA synthesis: 10, 13
- Pyrimidine catabolism: 10, 13
- Bile acid metabolism: 10, 13
- Propanoate metabolism: 9, 24
- Vitamin B12 metabolism: 9, 5
- Alanine and aspartate metabolism: 9, 12
- Beta-alanine metabolism: 8, 12
- Tyrosine metabolism: 8, 32
- Vitamin B6 metabolism: 8, 20
- Terpenoid backbone biosynthesis: 8, 5
- Urea cycle: 7, 11
- Sphingolipid metabolism: 7, 5
- Glutathione metabolism: 7, 14
- Squalene and cholesterol synthesis: 7, 16
- Plant polysaccharide degradation: 6, 12
- N-glycan degradation: 6, 8
- Reactions with no subsystem: 6, 3
- Transport: 6, 1
- Butanoate metabolism: 5, 14
- Sulfur metabolism: 5, 11
- Citric acid cycle: 5, 4
- Glutamate metabolism: 5, 7
- O-glycan degradation: 5, 2
- Toluene degradation: 4, 7
- Nucleotide salvage pathway: 4, 8
- Nucleotide sugar metabolism: 4, 8
- Cholesterol metabolism: 4, 3
- Ascorbate and aldarate metabolism: 4, 7
- Vitamin A metabolism: 4, 12
- Selenoamino acid metabolism: 4, 6
- Inositol phosphate metabolism: 4, 2
- Benzoate degradation: 3, 6
- Zeatin biosynthesis: 3, 3
- Biotin metabolism: 3, 10
- Fatty acid biosynthesis: 3, 4
- Others: 3, 5
- Aminobenzoate degradation: 2, 5
- Methane metabolism: 2, 4
- Atrazine degradation: 2, 2
- C5-branched dibasic acid metabolism: 2, 3
- Lipopolysaccharide biosynthesis: 2, 4
- Geraniol degradation: 2, 6
- Bile acid synthesis: 2, 15
- Histone phosphorylation: 2, 6
- Limonene and pinene degradation: 2, 2
- Unassigned: 2, 7
- Isoquinoline alkaloid biosynthesis: 2, 2
- Xylene degradation: 1, 2
- Steroid metabolism: 1, 4
- Nicotine degradation: 1, 1
- Heme synthesis: 1, 1
- Heparan sulfate degradation: 1, 2
- tRNA Charging: 1, 1
- Tetrahydrobiopterin metabolism: 1, 1
- Glycosphingolipid metabolism: 1, 2
- Arachidonic acid metabolism: 1, 2
- Biosynthesis of siderophore group nonribosomal peptides: 1, 2
- Primary amine metabolism: 1, 3
- Cyanoamino acid metabolism: 1, 2
- Oxidative phosphorylation: 1, 2
- Lipoate metabolism: 1, 6
- Carbon fixation in photosynthetic organisms: 1, 2
- ROS detoxification: 1, 2
- CoA catabolism: 1, 1